# Parkinson disease - Macaca thibetana thibetana (Pere David's macaque)
KEGG pathway mthb05012
Organism: Macaca thibetana thibetana (Pere David's macaque) (Eukaryotes > Animals > Mammals > Primates)
The steps and any description are KEGG's general ones. This genome's genes are matched to them by orthology.
Class: Human Diseases > Neurodegenerative disease

Parkinson disease (PD) is a progressive neurodegenerative movement disorder that results primarily from the death of dopaminergic (DA) neurons in the substantia nigra pars compacta (SNc). Both environmental factors and mutations in familial PD-linked genes such as SNCA, Parkin, DJ-1, PINK1 and LRRK2 are associated with PD pathogenesis. These pathogenic mutations and environmental factors are known to cause disease due to oxidative stress, intracellular Ca2+ homeostasis impairment, mitochondrial dysfunctions and altered protein handling compromising key roles of DA neuronal function and survival. The demise of DA neurons located in the SNc leads to a drop in the dopaminergic input to the striatum, which is hypothesized to impede movement by inducing hypo and hyper activity in striatal spiny projection neurons (SPNs) of the direct (dSPNs) and indirect (iSPNs) pathways in the basal ganglia, respectively.

Interactions and regulation (reference wiring, genes placed by orthology)
* UBA1/UBA7 binds UBA52 group (UBA52, RPS27A, UBB, UBC, 126943071 [RP-L40e], 126948905 [RP-L40e], 126951398 [RP-L40e], 126954710 [RP-L40e], 126940273 [RP-S27Ae], 126941658 [RP-S27Ae], 126961706 [RP-S27Ae]).
* PRKN has lost its interaction with UBE2L3 group (UBE2L3, UBE2L6, 126956755 [UBE2L3], 126959585 [UBE2L3]), the complex of PSMA6 group (PSMA6, PSMA2, PSMA4, PSMA7, PSMA8, PSMA5, PSMA1, PSMA3, PSMB6, PSMB7, PSMB3, PSMB2, PSMB5, PSMB1, PSMB4, 126950077 [PSMA3], 126959288 [PSMB3]) + PSMC2 group (PSMC2, PSMC1, PSMC4, PSMC6, PSMC3, PSMC5, PSMD2, PSMD1, PSMD3, PSMD9, PSMD12, PSMD11, PSMD6, PSMD7, PSMD13, PSMD4, PSMD14, PSMD8, ADRM1, SEM1, 126949685 [PSMC1]), SNCA, GPR37, SEPTIN5 and SNCAIP.
* UBE2L3 group binds UBA52 group.
* UBA52 group binds UBA52 group.
* SNCA inhibits the complex of PSMA6 group + PSMC2 group.
* SNCA inhibits HSPA5.
* HSPA5 inhibits ERN1 and EIF2AK3.
* EIF2AK3 activates EIF2S1.
* EIF2S1 activates ATF4.
* ATF4 induces expression of DDIT3.
* ERN1 activates XBP1.
* Adenosine activates ADORA2A.
* ADORA2A activates GNAL/126929358 [GNAS]/126929369 [GNAS].
* GNAL/126929358 [GNAS]/126929369 [GNAS] activates ADCY5.
* ADCY5 activates 3',5'-Cyclic AMP.
* 3',5'-Cyclic AMP activates PRKACG/PRKACA/PRKACB.
* Calcium cation activates CALM2 group (CALM2, CALM3, CALML6, CALML4, CALM1, CALML5, CALML3, 126951481 [CALM], 126961592 [CALM]).
* CALM2 group activates CAMK2B group (CAMK2B, CAMK2D, CAMK2A, CAMK2G).
* CAMK2B group activates MAPT/126953300 [MAPT] by phosphorylation.
* PRKN activates PLCG1.
* PLCG1 activates D-myo-Inositol 1,4,5-trisphosphate and Diacylglycerol.
* D-myo-Inositol 1,4,5-trisphosphate activates ITPR1/ITPR2/ITPR3.
* ITPR1/ITPR2/ITPR3 activates Calcium cation.
* PRKN has lost its interaction with MAOB/126945545 [MAO].
* SNCA has lost its interaction with TH.
* Dopamine has lost its interaction with DRD2 and DRD1.
* DRD2 has lost its interaction with GNAI3/GNAI2/GNAI1.
* GNAI3/GNAI2/GNAI1 has lost its interaction with ADCY5.
* DRD1 has lost its interaction with GNAL/126929358 [GNAS]/126929369 [GNAS].
* GNAL/126929358 [GNAS]/126929369 [GNAS] has lost its interaction with ADCY5.
* ADCY5 has lost its interaction with 3',5'-Cyclic AMP.
* 3',5'-Cyclic AMP has lost its interaction with PRKACG/PRKACA/PRKACB.
* SNCA inhibits SLC18A1/SLC18A2.
* Rotenone inhibits NDUFV1 group (NDUFV1, NDUFV2, NDUFV3, NDUFA1, NDUFA2, NDUFA3, COXFA4L2, COXFA4, NDUFA5, NDUFA6, NDUFA7, NDUFA8, NDUFA9, NDUFA10, NDUFAB1, NDUFA11, NDUFA12, NDUFA13, NDUFB1, NDUFB2, NDUFB3, NDUFB4, NDUFB5, NDUFB6, NDUFB7, NDUFB8, NDUFB9, NDUFB10, NDUFB11, NDUFS1, NDUFS3, NDUFS4, NDUFS5, NDUFS6, NDUFS7, NDUFS8, NDUFC1, NDUFC2, 126947324 [ND5], 126930135 [NDUFV2], 126932207 [NDUFA1], 126941467 [NDUFA1], 126950258 [NDUFA2], 126942379 [NDUFA3], 126942872 [NDUFA3], 126944267 [NDUFA3], 126956821 [NDUFA3], 126945886 [NDUFA4], 126956036 [NDUFA4], 126958389 [NDUFA4], 126960684 [NDUFA4], 126962403 [NDUFA4], 126963966 [NDUFA4], 126938104 [NDUFA5], 126949375 [NDUFA5], 126953759 [NDUFA5], 126960621 [NDUFA5], 126937587 [NDUFAB1], 126951198 [NDUFAB1], 126932729 [NDUFA11], 126948765 [NDUFB1], 126934097 [NDUFB3], 126934260 [NDUFB3], 126958757 [NDUFB3], 126935141 [NDUFB4], 126939064 [NDUFB4], 126934694 [NDUFB8], 126939420 [NDUFB8], 126944751 [NDUFB8], 126950876 [NDUFB8], 126930302 [NDUFB11], 126935729 [NDUFS2], 126935957 [NDUFS2], 126945830 [NDUFS3], 126938277 [NDUFS5], 126961122 [NDUFS5], 126963401 [NDUFS5]).
* Manganese inhibits SDHA group (SDHA, SDHB, SDHC, SDHD, 126956207 [SDHA], 126950253 [SDHC], 126956192 [SDHC], 126961220 [SDHC], 126961462 [SDHC], 126962850 [SDHC]).
* 1-Methyl-4-phenylpyridinium inhibits NDUFV1 group.
* PINK1 inhibits NDUFV1 group.
* SNCA inhibits NDUFV1 group.
* Calcium cation activates VDAC1 group (VDAC1, SLC25A5, SLC25A31, SLC25A4, PPIF, VDAC2, VDAC3, 126946856 [SLC25A4S], 126947143 [SLC25A4S]).
* VDAC1 group activates 126932751 [CYC] group (126932751 [CYC], 126936610 [CYC], 126937973 [CYC], 126941401 [CYC], 126942126 [CYC], 126944405 [CYC], 126947125 [CYC], 126949081 [CYC], 126951393 [CYC], 126952962 [CYC], 126961774 [CYC]).
* 126932751 [CYC] group activates CASP9.
* CASP9 activates CASP3.
* TRAP1 inhibits 126932751 [CYC] group.
* PINK1 has lost its interaction with HTRA2.
* HTRA2 inhibits 126932751 [CYC] group.
* APAF1 activates CASP9.
* Maneb inhibits 126930673 [UQCRFS1] group (126930673 [UQCRFS1], 126943623 [UQCRFS1], 126960981 [CYC1], 126948676 [QCR1], 126944495 [QCR2], 126934429 [QCR6], 126937178 [QCR6], 126954785 [QCR6], 126961549 [QCR6], 126960839 [QCR7], 126954793 [QCR8], 126956035 [QCR8], 126963991 [QCR9], 126942883 [QCR10]).
* PINK1 has lost its interaction with PRKN.
* PRKN has lost its interaction with MFN1/MFN2.
* PARK7/126930527 [PARK7]/126961482 [PARK7] has lost its interaction with BCL2L1.
* BCL2L1 has lost its interaction with BAX.
* BAX activates 126932751 [CYC] group.
* PRKN has lost its interaction with BAX.
* SNCA inhibits KIF5A group (KIF5A, KIF5C, KIF5B, KLC2, KLC3, KLC4, KLC1).
* TUBA8 group (TUBA8, TUBA4A, TUBA3E, TUBAL3, 126929646 [TUBA], 126930834 [TUBA], 126930835 [TUBA], 126930836 [TUBA]) binds TUBB1 group (TUBB1, TUBB4B, TUBB6, TUBB4A, TUBB, 126944112 [TUBB], 126947941 [TUBB], 126952529 [TUBB], 126956508 [TUBB], 126961754 [TUBB]).
* Reactive oxygen species inhibits TXN/126937502 [TXN]/126952435 [TXN].
* TXN/126937502 [TXN]/126952435 [TXN] inhibits the complex of DAXX + MAP3K5.
* The complex of DAXX + MAP3K5 activates MAPK10/MAPK9/MAPK8.
* DAXX has lost its interaction with PARK7/126930527 [PARK7]/126961482 [PARK7] and TP53.
* PARK7/126930527 [PARK7]/126961482 [PARK7] has lost its interaction with the complex of DAXX + MAP3K5, NFE2L2 and TP53.
* TP53 induces expression of DUSP1.
* NFE2L2 induces expression of TXN/126937502 [TXN]/126952435 [TXN].

Genes
* 126956207: succinate dehydrogenase (ubiquinone) flavoprotein subunit [K00234; EC 1.3.5.1]
* SDHA (126957442): succinate dehydrogenase (ubiquinone) flavoprotein subunit [K00234; EC 1.3.5.1]
* SDHB (126955714): succinate dehydrogenase (ubiquinone) iron-sulfur subunit [K00235; EC 1.3.5.1]
* SDHC (126936808): succinate dehydrogenase (ubiquinone) cytochrome b560 subunit [K00236]
* 126950253: succinate dehydrogenase (ubiquinone) cytochrome b560 subunit [K00236]
* 126956192: succinate dehydrogenase (ubiquinone) cytochrome b560 subunit [K00236]
* 126961220: succinate dehydrogenase (ubiquinone) cytochrome b560 subunit [K00236]
* 126961462: succinate dehydrogenase (ubiquinone) cytochrome b560 subunit [K00236]
* 126962850: succinate dehydrogenase (ubiquinone) cytochrome b560 subunit [K00236]
* SDHD (126935807): succinate dehydrogenase (ubiquinone) membrane anchor subunit [K00237]
* 126945545: monoamine oxidase [K00274; EC 1.4.3.4]
* MAOB (126945577): monoamine oxidase [K00274; EC 1.4.3.4]
* 126930673: ubiquinol-cytochrome c reductase iron-sulfur subunit [K00411; EC 7.1.1.8]
* 126943623: ubiquinol-cytochrome c reductase iron-sulfur subunit [K00411; EC 7.1.1.8]
* 126960981: ubiquinol-cytochrome c reductase cytochrome c1 subunit [K00413]
* 126948676: cytochrome b-c1 complex subunit 1, mitochondrial [K00414]
* 126944495: cytochrome b-c1 complex subunit 2, mitochondrial [K00415]
* 126934429: ubiquinol-cytochrome c reductase subunit 6 [K00416]
* 126937178: ubiquinol-cytochrome c reductase subunit 6 [K00416]
* 126954785: ubiquinol-cytochrome c reductase subunit 6 [K00416]
* 126961549: ubiquinol-cytochrome c reductase subunit 6 [K00416]
* 126960839: ubiquinol-cytochrome c reductase subunit 7 [K00417]
* 126954793: ubiquinol-cytochrome c reductase subunit 8 [K00418]
* 126956035: ubiquinol-cytochrome c reductase subunit 8 [K00418]
* 126963991: ubiquinol-cytochrome c reductase subunit 9 [K00419]
* 126942883: ubiquinol-cytochrome c reductase subunit 10 [K00420]
* TH (126935834): tyrosine 3-monooxygenase [K00501; EC 1.14.16.2]
* PLCG1 (126963902): 1-phosphatidylinositol 4,5-bisphosphate phosphodiesterase gamma-1 isoform X1 [K01116; EC 3.1.4.11]
* APAF1 (126931282): apoptotic protease-activating factor [K02084]
* ATP5PB (126930054): ATP synthase F(0) complex subunit B1, mitochondrial [K02127]
* 126951623: LOW QUALITY PROTEIN: ATP synthase F(0) complex subunit B1, mitochondrial-like [K02127]
* 126955326: ATP synthase F(0) complex subunit B1, mitochondrial [K02127]
* 126930915: ATP synthase F(0) complex subunit C1, mitochondrial-like [K02128]
* ATP5MC2 (126931179): ATP synthase F(0) complex subunit C2, mitochondrial isoform X1 [K02128]
* ATP5MC3 (126932708): ATP synthase F(0) complex subunit C3, mitochondrial [K02128]
* ATP5MC1 (126939892): ATP synthase F(0) complex subunit C1, mitochondrial [K02128]
* 126940287: ATP synthase F(0) complex subunit C1, mitochondrial-like [K02128]
* 126942840: ATP synthase F(0) complex subunit C1, mitochondrial-like [K02128]
* 126949063: ATP synthase F(0) complex subunit C2, mitochondrial-like [K02128]
* 126954576: ATP synthase F(0) complex subunit C1, mitochondrial-like [K02128]
* 126959053: ATP synthase F(0) complex subunit C3, mitochondrial-like [K02128]
* 126963773: ATP synthase F(0) complex subunit C3, mitochondrial [K02128]
* 126964152: ATP synthase F(0) complex subunit C3, mitochondrial-like [K02128]
* ATP5PF (126950759): ATP synthase-coupling factor 6, mitochondrial [K02131]
* ATP5F1A (126941410): ATP synthase subunit alpha, mitochondrial [K02132]
* ATP5F1B (126930379): ATP synthase subunit beta, mitochondrial isoform X1 [K02133; EC 7.1.2.2]
* ATP5F1D (126942994): ATP synthase subunit delta, mitochondrial isoform X1 [K02134]
* ATP5F1E (126929356): ATP synthase subunit epsilon, mitochondrial [K02135]
* ATP5F1C (126962920): ATP synthase subunit gamma, mitochondrial isoform X1 [K02136]
* 126933171: ATP synthase subunit O, mitochondrial-like [K02137]
* ATP5PO (126950727): ATP synthase subunit O, mitochondrial [K02137]
* 126934985: ATP synthase subunit d, mitochondrial-like [K02138]
* ATP5PD (126939263): ATP synthase subunit d, mitochondrial isoform X1 [K02138]
* 126954618: ATP synthase subunit d, mitochondrial-like [K02138]
* BAX (126943600): apoptosis regulator BAX isoform X1 [K02159]
* CALM2 (126934255): calmodulin-2 [K02183]
* CALM3 (126943484): calmodulin-3 isoform X1 [K02183]
* 126951481: calmodulin-1-like [K02183]
* CALML6 (126952282): calmodulin-like protein 6 [K02183]
* CALML4 (126958173): LOW QUALITY PROTEIN: calmodulin-like protein 4 [K02183]
* CALM1 (126959699): calmodulin-1 isoform X1 [K02183]
* 126961592: calmodulin-1-like [K02183]
* CALML5 (126962311): calmodulin-like protein 5 [K02183]
* CALML3 (126962328): calmodulin-like protein 3 [K02183]
* CASP3 (126954341): caspase-3 [K02187; EC 3.4.22.56]
* 126934981: cytochrome c oxidase subunit 4 [K02263]
* 126944333: cytochrome c oxidase subunit 4 [K02263]
* 126964308: cytochrome c oxidase subunit 4 [K02263]
* 126959142: cytochrome c oxidase subunit 5a [K02264]
* 126960028: cytochrome c oxidase subunit 5a [K02264]
* 126934339: cytochrome c oxidase subunit 5b [K02265]
* 126936073: cytochrome c oxidase subunit 5b [K02265]
* 126956094: cytochrome c oxidase subunit 5b [K02265]
* 126944266: cytochrome c oxidase subunit 6a [K02266]
* 126946802: cytochrome c oxidase subunit 6a [K02266]
* 126939820: cytochrome c oxidase subunit 6b [K02267]
* 126941943: cytochrome c oxidase subunit 6b [K02267]
* 126943264: cytochrome c oxidase subunit 6b [K02267]
* 126954498: cytochrome c oxidase subunit 6c [K02268]
* 126961151: cytochrome c oxidase subunit 6c [K02268]
* COX7A2L (126934205): cytochrome c oxidase subunit 7a [K02270]
* 126942121: cytochrome c oxidase subunit 7a [K02270]
* 126946168: cytochrome c oxidase subunit 7a [K02270]
* 126946829: cytochrome c oxidase subunit 7a [K02270]
* 126951565: cytochrome c oxidase subunit 7a [K02270]
* 126952142: cytochrome c oxidase subunit 7a [K02270]
* 126942189: cytochrome c oxidase subunit 7b [K02271]
* 126946324: cytochrome c oxidase subunit 7b [K02271]
* 126955253: cytochrome c oxidase subunit 7b [K02271]
* 126930116: cytochrome c oxidase subunit 7c [K02272]
* 126933618: cytochrome c oxidase subunit 7c [K02272]
* 126938620: cytochrome c oxidase subunit 7c [K02272]
* 126943807: cytochrome c oxidase subunit 7c [K02272]
* 126946671: cytochrome c oxidase subunit 7c [K02272]
* 126952688: cytochrome c oxidase subunit 7c [K02272]
* 126956722: cytochrome c oxidase subunit 7c [K02272]
* 126957169: cytochrome c oxidase subunit 7c [K02272]
* 126957397: cytochrome c oxidase subunit 7c [K02272]
* 126958011: cytochrome c oxidase subunit 7c [K02272]
* 126958869: cytochrome c oxidase subunit 7c [K02272]
* 126960733: cytochrome c oxidase subunit 7c [K02272]
* 126935615: cytochrome c oxidase subunit 8 [K02273]
* 126959711: cytochrome c oxidase subunit 8 [K02273]
* DAXX (126952729): death-associated protein 6 [K02308]
* PSMA1 (126936605): proteasome subunit alpha type-1 [K02725; EC 3.4.25.1]
* PSMA2 (126950177): proteasome subunit alpha type-2 [K02726; EC 3.4.25.1]
* 126950077: LOW QUALITY PROTEIN: proteasome subunit alpha type-3-like [K02727; EC 3.4.25.1]
* PSMA3 (126959922): proteasome subunit alpha type-3 isoform X1 [K02727; EC 3.4.25.1]
* PSMA4 (126960062): proteasome subunit alpha type-4 [K02728; EC 3.4.25.1]
* PSMA5 (126930104): proteasome subunit alpha type-5 isoform X1 [K02729; EC 3.4.25.1]
* PSMA6 (126959174): proteasome subunit alpha type-6 isoform X1 [K02730; EC 3.4.25.1]
* PSMA7 (126929078): proteasome subunit alpha type-7 [K02731; EC 3.4.25.1]
* PSMA8 (126940977): proteasome subunit alpha-type 8 isoform X1 [K02731; EC 3.4.25.1]
* PSMB1 (126952482): proteasome subunit beta type-1 [K02732; EC 3.4.25.1]
* PSMB2 (126960876): proteasome subunit beta type-2 [K02734; EC 3.4.25.1]
* PSMB3 (126938564): proteasome subunit beta type-3 isoform X1 [K02735; EC 3.4.25.1]
* 126959288: proteasome subunit beta type-3-like [K02735; EC 3.4.25.1]
* PSMB4 (126932440): proteasome subunit beta type-4 [K02736; EC 3.4.25.1]
* PSMB5 (126958306): proteasome subunit beta type-5 [K02737; EC 3.4.25.1]
* PSMB6 (126939764): proteasome subunit beta type-6 [K02738; EC 3.4.25.1]
* PSMB7 (126937216): proteasome subunit beta type-7 [K02739; EC 3.4.25.1]
* UBA52 (126942358): ubiquitin-large subunit ribosomal protein L40e [K02927]
* 126943071: ubiquitin-large subunit ribosomal protein L40e [K02927]
* 126948905: ubiquitin-large subunit ribosomal protein L40e [K02927]
* 126951398: ubiquitin-large subunit ribosomal protein L40e [K02927]
* 126954710: ubiquitin-large subunit ribosomal protein L40e [K02927]
* RPS27A (126934156): ubiquitin-small subunit ribosomal protein S27Ae [K02977]
* 126940273: ubiquitin-small subunit ribosomal protein S27Ae [K02977]
* 126941658: ubiquitin-small subunit ribosomal protein S27Ae [K02977]
* 126961706: ubiquitin-small subunit ribosomal protein S27Ae [K02977]
* PSMD2 (126948430): 26S proteasome regulatory subunit N1 [K03028]
* PSMD4 (126932170): 26S proteasome regulatory subunit N10 [K03029]
* PSMD14 (126932948): 26S proteasome non-ATPase regulatory subunit 14 [K03030]
* PSMD8 (126942058): 26S proteasome regulatory subunit N12 [K03031]
* PSMD1 (126932353): 26S proteasome regulatory subunit N2 [K03032]
* PSMD3 (126938459): 26S proteasome regulatory subunit N3 [K03033]
* PSMD12 (126938351): 26S proteasome regulatory subunit N5 [K03035]
* PSMD11 (126938990): 26S proteasome regulatory subunit N6 [K03036]
* PSMD6 (126948827): 26S proteasome regulatory subunit N7 [K03037]
* PSMD7 (126944080): 26S proteasome regulatory subunit N8 [K03038]
* PSMD13 (126936318): 26S proteasome regulatory subunit N9 [K03039]
* PSMC2 (126949873): 26S proteasome regulatory subunit T1 [K03061]
* 126949685: 26S proteasome regulatory subunit T2 [K03062]
* PSMC1 (126959662): 26S proteasome regulatory subunit T2 [K03062]
* PSMC4 (126942045): 26S proteasome regulatory subunit T3 [K03063]
* PSMC6 (126958521): 26S proteasome regulatory subunit T4 [K03064]
* PSMC3 (126936384): 26S proteasome regulatory subunit T5 [K03065]
* PSMC5 (126939552): 26S proteasome regulatory subunit T6 [K03066]
* UBA1 (126945541): ubiquitin-activating enzyme E1 [K03178; EC 6.2.1.45]
* EIF2S1 (126958657): translation initiation factor 2 subunit 1 [K03237]
* 126937502: thioredoxin-like [K03671]
* TXN (126937749): thioredoxin [K03671]
* 126952435: thioredoxin-like [K03671]
* 126947324: NADH-ubiquinone oxidoreductase chain 5-like [K03883; EC 7.1.1.2]
* NDUFS1 (126932178): NADH dehydrogenase (ubiquinone) Fe-S protein 1 [K03934; EC 7.1.1.2]
* 126935729: NADH dehydrogenase (ubiquinone) Fe-S protein 2 [K03935; EC 7.1.1.2]
* 126935957: NADH dehydrogenase (ubiquinone) Fe-S protein 2 [K03935; EC 7.1.1.2]
* NDUFS3 (126936392): NADH dehydrogenase (ubiquinone) Fe-S protein 3 [K03936; EC 7.1.1.2]
* 126945830: NADH dehydrogenase (ubiquinone) Fe-S protein 3 [K03936; EC 7.1.1.2]
* NDUFS4 (126956863): NADH dehydrogenase (ubiquinone) Fe-S protein 4 [K03937]
* 126938277: NADH dehydrogenase (ubiquinone) Fe-S protein 5 [K03938]
* NDUFS5 (126960994): NADH dehydrogenase (ubiquinone) Fe-S protein 5 [K03938]
* 126961122: NADH dehydrogenase (ubiquinone) Fe-S protein 5 [K03938]
* 126963401: NADH dehydrogenase (ubiquinone) Fe-S protein 5 [K03938]
* NDUFS6 (126957428): NADH dehydrogenase (ubiquinone) Fe-S protein 6 [K03939]
* NDUFS7 (126942790): NADH dehydrogenase (ubiquinone) Fe-S protein 7 [K03940; EC 7.1.1.2]
* NDUFS8 (126935402): NADH dehydrogenase (ubiquinone) Fe-S protein 8 [K03941; EC 7.1.1.2]
* NDUFV1 (126935373): NADH dehydrogenase (ubiquinone) flavoprotein 1 [K03942; EC 7.1.1.2]
* 126930135: NADH dehydrogenase (ubiquinone) flavoprotein 2 [K03943; EC 7.1.1.2]
* NDUFV2 (126941129): NADH dehydrogenase (ubiquinone) flavoprotein 2 [K03943; EC 7.1.1.2]
* NDUFV3 (126950655): NADH dehydrogenase (ubiquinone) flavoprotein 3 [K03944]
* 126932207: NADH dehydrogenase (ubiquinone) 1 alpha subcomplex subunit 1 [K03945]
* 126941467: NADH dehydrogenase (ubiquinone) 1 alpha subcomplex subunit 1 [K03945]
* NDUFA1 (126946139): NADH dehydrogenase (ubiquinone) 1 alpha subcomplex subunit 1 [K03945]
* 126950258: NADH dehydrogenase (ubiquinone) 1 alpha subcomplex subunit 2 [K03946]
* NDUFA2 (126957346): NADH dehydrogenase (ubiquinone) 1 alpha subcomplex subunit 2 [K03946]
* 126942379: NADH dehydrogenase (ubiquinone) 1 alpha subcomplex subunit 3 [K03947]
* 126942872: NADH dehydrogenase (ubiquinone) 1 alpha subcomplex subunit 3 [K03947]
* NDUFA3 (126943346): NADH dehydrogenase (ubiquinone) 1 alpha subcomplex subunit 3 [K03947]
* 126944267: NADH dehydrogenase (ubiquinone) 1 alpha subcomplex subunit 3 [K03947]
* 126956821: NADH dehydrogenase (ubiquinone) 1 alpha subcomplex subunit 3 [K03947]
* COXFA4L2 (126930414): NADH dehydrogenase (ubiquinone) 1 alpha subcomplex subunit 4 [K03948]
* 126945886: NADH dehydrogenase (ubiquinone) 1 alpha subcomplex subunit 4 [K03948]
* COXFA4 (126949986): NADH dehydrogenase (ubiquinone) 1 alpha subcomplex subunit 4 [K03948]
* 126956036: NADH dehydrogenase (ubiquinone) 1 alpha subcomplex subunit 4 [K03948]
* 126958389: NADH dehydrogenase (ubiquinone) 1 alpha subcomplex subunit 4 [K03948]
* 126960684: NADH dehydrogenase (ubiquinone) 1 alpha subcomplex subunit 4 [K03948]
* 126962403: NADH dehydrogenase (ubiquinone) 1 alpha subcomplex subunit 4 [K03948]
* 126963966: NADH dehydrogenase (ubiquinone) 1 alpha subcomplex subunit 4 [K03948]
* 126938104: NADH dehydrogenase (ubiquinone) 1 alpha subcomplex subunit 5 [K03949]
* 126949375: NADH dehydrogenase (ubiquinone) 1 alpha subcomplex subunit 5 [K03949]
* NDUFA5 (126949807): NADH dehydrogenase (ubiquinone) 1 alpha subcomplex subunit 5 [K03949]
* 126953759: NADH dehydrogenase (ubiquinone) 1 alpha subcomplex subunit 5 [K03949]
* 126960621: NADH dehydrogenase (ubiquinone) 1 alpha subcomplex subunit 5 [K03949]
* NDUFA6 (126963639): NADH dehydrogenase (ubiquinone) 1 alpha subcomplex subunit 6 [K03950]
* NDUFA7 (126942854): NADH dehydrogenase (ubiquinone) 1 alpha subcomplex subunit 7 [K03951]
* NDUFA8 (126937961): NADH dehydrogenase (ubiquinone) 1 alpha subcomplex subunit 8 [K03952]
* NDUFA9 (126931739): NADH dehydrogenase (ubiquinone) 1 alpha subcomplex subunit 9 [K03953]
* NDUFA10 (126932556): NADH dehydrogenase (ubiquinone) 1 alpha subcomplex subunit 10 [K03954]
* 126937587: NADH dehydrogenase (ubiquinone) 1 alpha/beta subcomplex 1, acyl-carrier protein [K03955]
* NDUFAB1 (126944402): NADH dehydrogenase (ubiquinone) 1 alpha/beta subcomplex 1, acyl-carrier protein [K03955]
* 126951198: NADH dehydrogenase (ubiquinone) 1 alpha/beta subcomplex 1, acyl-carrier protein [K03955]
* 126932729: NADH dehydrogenase (ubiquinone) 1 alpha subcomplex subunit 11 [K03956]
* NDUFA11 (126942837): NADH dehydrogenase (ubiquinone) 1 alpha subcomplex subunit 11 [K03956]
* 126948765: NADH dehydrogenase (ubiquinone) 1 beta subcomplex subunit 1 [K03957]
* NDUFB1 (126959705): NADH dehydrogenase (ubiquinone) 1 beta subcomplex subunit 1 [K03957]
* NDUFB2 (126949662): NADH dehydrogenase (ubiquinone) 1 beta subcomplex subunit 2 [K03958]
* NDUFB3 (126932125): NADH dehydrogenase (ubiquinone) 1 beta subcomplex subunit 3 [K03959]
* 126934097: NADH dehydrogenase (ubiquinone) 1 beta subcomplex subunit 3 [K03959]
* 126934260: NADH dehydrogenase (ubiquinone) 1 beta subcomplex subunit 3 [K03959]
* 126958757: NADH dehydrogenase (ubiquinone) 1 beta subcomplex subunit 3 [K03959]
* 126935141: NADH dehydrogenase (ubiquinone) 1 beta subcomplex subunit 4 [K03960]
* 126939064: NADH dehydrogenase (ubiquinone) 1 beta subcomplex subunit 4 [K03960]
* NDUFB4 (126949249): NADH dehydrogenase (ubiquinone) 1 beta subcomplex subunit 4 [K03960]
* NDUFB5 (126948391): NADH dehydrogenase (ubiquinone) 1 beta subcomplex subunit 5 [K03961]
* NDUFB6 (126937431): NADH dehydrogenase (ubiquinone) 1 beta subcomplex subunit 6 [K03962]
* NDUFB7 (126942449): NADH dehydrogenase (ubiquinone) 1 beta subcomplex subunit 7 [K03963]
* 126934694: NADH dehydrogenase (ubiquinone) 1 beta subcomplex subunit 8 [K03964]
* 126939420: NADH dehydrogenase (ubiquinone) 1 beta subcomplex subunit 8 [K03964]
* 126944751: NADH dehydrogenase (ubiquinone) 1 beta subcomplex subunit 8 [K03964]
* 126950876: NADH dehydrogenase (ubiquinone) 1 beta subcomplex subunit 8 [K03964]
* NDUFB8 (126963088): NADH dehydrogenase (ubiquinone) 1 beta subcomplex subunit 8 [K03964]
* NDUFB9 (126961397): NADH dehydrogenase (ubiquinone) 1 beta subcomplex subunit 9 [K03965]
* NDUFB10 (126944752): NADH dehydrogenase (ubiquinone) 1 beta subcomplex subunit 10 [K03966]
* NDUFC1 (126954622): NADH dehydrogenase (ubiquinone) 1 subunit C1 [K03967]
* NDUFC2 (126935701): NADH dehydrogenase (ubiquinone) 1 subunit C2 [K03968]
* DRD1 (126956339): dopamine receptor D1 [K04144]
* DRD2 (126935923): dopamine receptor D2 [K04145]
* GPR37 (126951166): prosaposin receptor [K04243]
* ADORA2A (126929656): adenosine receptor A2a [K04266]
* PRKACG (126937647): cAMP-dependent protein kinase catalytic subunit gamma [K04345; EC 2.7.11.11]
* PRKACA (126942437): cAMP-dependent protein kinase catalytic subunit alpha isoform X1 [K04345; EC 2.7.11.11]
* PRKACB (126963591): cAMP-dependent protein kinase catalytic subunit beta isoform X1 [K04345; EC 2.7.11.11]
* ATF4 (126963745): cyclic AMP-dependent transcription factor ATF-4 [K04374]
* MAPT (126938919): microtubule-associated protein tau isoform X1 [K04380]
* 126953300: LOW QUALITY PROTEIN: microtubule-associated protein tau-like [K04380]
* CASP9 (126929188): LOW QUALITY PROTEIN: caspase-9 [K04399; EC 3.4.22.62]
* MAP3K5 (126952847): mitogen-activated protein kinase kinase kinase 5 [K04426; EC 2.7.11.25]
* MAPK10 (126954697): mitogen-activated protein kinase 8/9/10 (c-Jun N-terminal kinase) [K04440; EC 2.7.11.24]
* MAPK9 (126956917): mitogen-activated protein kinase 8/9/10 (c-Jun N-terminal kinase) [K04440; EC 2.7.11.24]
* MAPK8 (126963142): mitogen-activated protein kinase 8/9/10 (c-Jun N-terminal kinase) [K04440; EC 2.7.11.24]
* TP53 (126939707): cellular tumor antigen p53 isoform X1 [K04451]
* DDIT3 (126930406): DNA damage-inducible transcript 3 [K04452]
* CAMK2B (126950160): calcium/calmodulin-dependent protein kinase (CaM kinase) II [K04515; EC 2.7.11.17]
* CAMK2D (126955622): calcium/calmodulin-dependent protein kinase (CaM kinase) II [K04515; EC 2.7.11.17]
* CAMK2A (126956598): calcium/calmodulin-dependent protein kinase (CaM kinase) II [K04515; EC 2.7.11.17]
* CAMK2G (126962427): calcium/calmodulin-dependent protein kinase (CaM kinase) II [K04515; EC 2.7.11.17]
* SNCA (126954709): alpha-synuclein isoform X1 [K04528]
* UBE2L3 (126929746): ubiquitin-conjugating enzyme E2 L3 [K04552; EC 2.3.2.23]
* 126956755: ubiquitin-conjugating enzyme E2 L3 [K04552; EC 2.3.2.23]
* 126959585: ubiquitin-conjugating enzyme E2 L3 [K04552; EC 2.3.2.23]
* UBE2L6 (126936185): ubiquitin/ISG15-conjugating enzyme E2 L6 [K04553; EC 2.3.2.23]
* UBE2J2 (126952091): ubiquitin-conjugating enzyme E2 J2 [K04554; EC 2.3.2.23]
* UBE2G2 (126950659): ubiquitin-conjugating enzyme E2 G2 [K04555; EC 2.3.2.23]
* PRKN (126953705): E3 ubiquitin-protein ligase parkin isoform X1 [K04556; EC 2.3.2.31]
* SEPTIN5 (126929663): septin-5 isoform X1 [K04557]
* SNCAIP (126957523): synphilin-1 [K04558]
* SOD1 (126951704): superoxide dismutase [Cu-Zn] [K04565; EC 1.15.1.1]
* BCL2L1 (126964283): bcl-2-like protein 1 isoform X1 [K04570]
* GNAI3 (126929846): guanine nucleotide-binding protein G(i) subunit alpha [K04630]
* GNAI2 (126948709): guanine nucleotide-binding protein G(i) subunit alpha [K04630]
* GNAI1 (126949885): guanine nucleotide-binding protein G(i) subunit alpha [K04630]
* 126929358: guanine nucleotide-binding protein G(s) subunit alpha [K04632]
* 126929369: guanine nucleotide-binding protein G(s) subunit alpha [K04632]
* GNAL (126941120): guanine nucleotide-binding protein G(olf) subunit alpha [K04633]
* ITPR1 (126947659): inositol 1,4,5-trisphosphate receptor type 1 isoform X1 [K04958]
* ITPR2 (126930046): inositol 1,4,5-triphosphate receptor type 2 [K04959]
* ITPR3 (126952707): inositol 1,4,5-trisphosphate receptor type 3 [K04960]
* RYR3 (126958870): ryanodine receptor 3 [K04963]
* SLC6A3 (126957406): sodium-dependent dopamine transporter [K05036]
* UCHL1 (126954454): ubiquitin carboxyl-terminal hydrolase isozyme L1 [K05611; EC 3.4.19.12]
* NFE2L2 (126932076): nuclear factor erythroid 2-related factor 2 isoform X1 [K05638]
* 126930527: LOW QUALITY PROTEIN: Parkinson disease protein 7-like [K05687; EC 3.5.1.124]
* PARK7 (126953579): Parkinson disease protein 7 isoform X1 [K05687; EC 3.5.1.124]
* 126961482: Parkinson disease protein 7-like [K05687; EC 3.5.1.124]
* PINK1 (126955100): serine/threonine-protein kinase PINK1, mitochondrial [K05688; EC 2.7.11.1]
* VDAC1 (126956005): voltage-dependent anion-selective channel protein 1 [K05862]
* SLC25A5 (126946121): ADP/ATP translocase 2 [K05863]
* 126946856: ADP/ATP translocase 3 [K05863]
* 126947143: ADP/ATP translocase 3 [K05863]
* SLC25A31 (126955617): ADP/ATP translocase 4 isoform X1 [K05863]
* SLC25A4 (126955724): ADP/ATP translocase 1 [K05863]
* MFN2 (126953005): mitofusin-2 [K06030; EC 3.6.5.-]
* ADRM1 (126929075): 26S proteasome regulatory subunit N13 [K06691]
* PSMD9 (126930686): 26S proteasome regulatory subunit N4 [K06693]
* 126929646: tubulin alpha-3 chain [K07374]
* TUBA8 (126929647): tubulin alpha-8 chain [K07374]
* 126930834: tubulin alpha-1B chain [K07374]
* 126930835: tubulin alpha-1A chain isoform X1 [K07374]
* 126930836: tubulin alpha-1C chain [K07374]
* TUBA4A (126932997): tubulin alpha-4A chain isoform X1 [K07374]
* TUBA3E (126947927): tubulin alpha-3E chain [K07374]
* TUBAL3 (126962351): tubulin alpha chain-like 3 [K07374]
* TUBB1 (126929351): tubulin beta-1 chain [K07375]
* TUBB4B (126936994): tubulin beta-4B chain [K07375]
* TUBB6 (126941215): tubulin beta-6 chain isoform X1 [K07375]
* TUBB4A (126942625): tubulin beta-4A chain [K07375]
* 126944112: uncharacterized protein LOC126944112 [K07375]
* 126947941: tubulin beta-8 chain-like [K07375]
* 126952529: tubulin beta-2A chain isoform X1 [K07375]
* TUBB (126953079): tubulin beta chain isoform X1 [K07375]
* 126956508: tubulin beta-8 chain-like [K07375]
* 126961754: tubulin beta-8 chain [K07375]
* ADCY5 (126949094): adenylate cyclase 5 [K08045; EC 4.6.1.1]
* SLC18A1 (126961455): LOW QUALITY PROTEIN: chromaffin granule amine transporter [K08155]
* SLC18A2 (126962692): synaptic vesicular amine transporter [K08155]
* HTRA2 (126933984): serine protease HTRA2, mitochondrial isoform X1 [K08669; EC 3.4.21.108]
* 126932751: cytochrome c [K08738]
* 126936610: cytochrome c [K08738]
* 126937973: cytochrome c [K08738]
* 126941401: cytochrome c [K08738]
* 126942126: cytochrome c [K08738]
* 126944405: cytochrome c [K08738]
* 126947125: cytochrome c [K08738]
* 126949081: cytochrome c [K08738]
* 126951393: cytochrome c [K08738]
* 126952962: cytochrome c [K08738]
* 126961774: cytochrome c [K08738]
* UBC (126930634): ubiquitin B/C [K08770]
* UBB (126938823): ubiquitin B/C [K08770]
* LRRK2 (126931722): leucine-rich repeat serine/threonine-protein kinase 2 isoform X1 [K08844; EC 2.7.11.1]
* ERN1 (126939534): serine/threonine-protein kinase/endoribonuclease IRE1 [K08852; EC 2.7.11.1, 3.1.26.-]
* EIF2AK3 (126933911): eukaryotic translation initiation factor 2-alpha kinase 3 [K08860; EC 2.7.11.1]
* XBP1 (126963975): X box-binding protein 1 [K09027]
* TRAP1 (126944612): TNF receptor-associated protein 1 [K09488]
* HSPA5 (126937190): endoplasmic reticulum chaperone BiP [K09490; EC 5.6.1.10]
* PPIF (126962461): peptidyl-prolyl isomerase F (cyclophilin D) [K09565; EC 5.2.1.8]
* KIF5A (126930365): kinesin heavy chain [K10396; EC 5.6.1.3]
* KIF5C (126932906): kinesin heavy chain [K10396; EC 5.6.1.3]
* KIF5B (126963379): kinesin-1 heavy chain isoform X1 [K10396; EC 5.6.1.3]
* KLC2 (126935351): kinesin light chain 2 [K10407]
* KLC3 (126943454): kinesin light chain 3 isoform X1 [K10407]
* KLC4 (126952395): kinesin light chain 4 isoform X1 [K10407]
* KLC1 (126959414): kinesin light chain 1 isoform X1 [K10407]
* UBE2G1 (126939774): ubiquitin-conjugating enzyme E2 G1 [K10575; EC 2.3.2.23]
* UBE2J1 (126953835): ubiquitin-conjugating enzyme E2 J1 [K10578; EC 2.3.2.23]
* UBA7 (126948638): ubiquitin-activating enzyme E1-like [K10698; EC 6.2.1.45]
* SEM1 (126949968): 26S proteasome complex subunit SEM1 isoform X1 [K10881]
* 126930302: NADH dehydrogenase (ubiquinone) 1 beta subcomplex subunit 11 [K11351]
* NDUFB11 (126945660): NADH dehydrogenase (ubiquinone) 1 beta subcomplex subunit 11 [K11351]
* NDUFA12 (126930310): NADH dehydrogenase (ubiquinone) 1 alpha subcomplex subunit 12 [K11352]
* NDUFA13 (126942362): NADH dehydrogenase (ubiquinone) 1 alpha subcomplex subunit 13 [K11353]
* SLC39A1 (126934257): zinc transporter ZIP1 isoform X1 [K14709]
* SLC39A3 (126942722): zinc transporter ZIP3 [K14709]
* 126945603: zinc transporter ZIP1-like [K14709]
* SLC39A2 (126958367): zinc transporter ZIP2 [K14709]
* SLC39A4 (126961607): zinc transporter ZIP4 [K14710]
* SLC39A5 (126931209): zinc transporter ZIP5 [K14711]
* SLC39A6 (126941040): zinc transporter ZIP6 isoform X1 [K14712]
* SLC39A7 (126952757): zinc transporter SLC39A7 [K14713]
* SLC39A8 (126955397): LOW QUALITY PROTEIN: metal cation symporter ZIP8 [K14714]
* SLC39A9 (126958778): zinc transporter ZIP9 isoform X1 [K14715]
* SLC39A10 (126932965): zinc transporter ZIP10 isoform X1 [K14716]
* SLC39A11 (126939914): zinc transporter ZIP11 isoform X1 [K14717]
* SLC39A12 (126963235): zinc transporter ZIP12 isoform X1 [K14718]
* SLC39A13 (126936386): zinc transporter ZIP13 isoform X1 [K14719]
* SLC39A14 (126961265): metal cation symporter ZIP14 isoform X1 [K14720]
* VDAC2 (126962446): voltage-dependent anion-selective channel protein 2 [K15040]
* VDAC3 (126960768): voltage-dependent anion-selective channel protein 3 [K15041]
* MCU (126962518): calcium uniporter protein, mitochondrial isoform X1 [K20858]
* DUSP1 (126956345): dual specificity protein phosphatase 1 [K21278; EC 3.1.3.16, 3.1.3.48]
* MFN1 (126947558): mitofusin-1 isoform X1 [K21356; EC 3.6.5.-]
* SLC11A2 (126931038): natural resistance-associated macrophage protein 2 isoform X1 [K21398]
